Organism: Amygdalobacter indicium CHIC02 1186E3-8, genome GCF_029101565.1 (Clostridia); 7 of 12 orthologous groups of one pathway present.

- AtpA, FoF1-type ATP synthase, alpha subunit (COG0056; EC 7.1.2.2): PYS61_RS04895 (WP_315572266.1, 515 aa)
- AtpD, FoF1-type ATP synthase, beta subunit (COG0055; EC 7.1.2.2): PYS61_RS04905 (WP_315570736.1, 465 aa)
- AtpG, FoF1-type ATP synthase, gamma subunit (COG0224; EC 7.1.2.2): PYS61_RS04900 (WP_315571348.1, 315 aa)
- AtpC, FoF1-type ATP synthase, epsilon subunit (COG0355; EC 7.1.2.2): PYS61_RS04910 (WP_315570738.1, 143 aa)
- AtpB, FoF1-type ATP synthase, membrane subunit a (COG0356; EC 7.1.2.2): PYS61_RS04875 (WP_315571346.1, 272 aa)
- AtpF, FoF1-type ATP synthase, membrane subunit b or b' (COG0711; EC 7.1.2.2): PYS61_RS04885 (WP_315570730.1, 198 aa)
- AtpE, FoF1-type ATP synthase, membrane subunit c/Archaeal/vacuolar-type H+-ATPase, subunit K (COG0636; EC 7.1.2.2): PYS61_RS04880 (WP_315570728.1, 76 aa)
Not found in this genome: AtpH (COG0712), AtpI (COG3312), AtpZ (COG5336), Atp1 (COG5756), AtpR (COG5757)

Pathway or system: FoF1-type ATP synthase.
